Pathway: Novobiocin biosynthesis - Allostella humosa
KEGG pathway shum00401
Organism: Allostella humosa (Prokaryotes > Bacteria > Alphaproteobacteria > Allostella)
Derived from the reference map by orthology, which does not show that the pathway is active here.
Class: Metabolism > Biosynthesis of other secondary metabolites

Reactions:
* L-Tyrosine <=> 3-(4-Hydroxyphenyl)pyruvate. L-Tyrosine + 2-Oxoglutarate <=> 3-(4-Hydroxyphenyl)pyruvate + L-Glutamate (R00734, EC 2.6.1.1, 2.6.1.9). Catalysed by aspartate aminotransferase: STHU_26350, STHU_27490, aatA (STHU_42090); histidinol-phosphate aminotransferase: hisC (STHU_49330).
* Prephenate => 3-(4-Hydroxyphenyl)pyruvate. Prephenate + NAD+ <=> 3-(4-Hydroxyphenyl)pyruvate + CO2 + NADH + H+ (R01728, EC 1.3.1.12). Catalysed by cyclohexadieny/prephenate dehydrogenase: tyrC_1 (STHU_49340), tyrC_2 (STHU_49350).
